A KEGG organism pathway
Organism: Citrus x clementina (clementine) (Eukaryotes > Plants > Eudicots > Rue family)
Projected from a reference pathway through KEGG orthologs, so not all of it need apply to this organism.

Reaction sequence 1
1) L-Glutamate => gamma-L-Glutamyl-L-cysteine. ATP + L-Glutamate + L-Cysteine <=> ADP + Orthophosphate + gamma-L-Glutamyl-L-cysteine (R00894, EC 6.3.2.2). Catalysed by glutamate---cysteine ligase: CICLE_v10019696mg.
2) gamma-L-Glutamyl-L-cysteine => Glutathione. ATP + gamma-L-Glutamyl-L-cysteine + Glycine <=> ADP + Orthophosphate + Glutathione (R00497, EC 6.3.2.3). Catalysed by glutathione synthase: CICLE_v10000728mg.

Further reactions
- gamma-L-Glutamyl-L-cysteine => L-Cysteine + 5-Oxoproline. gamma-L-Glutamyl-L-cysteine <=> 5-Oxoproline + L-Cysteine (R02743, EC 4.3.2.9). Catalysed by gamma-glutamylcyclotransferase, plant: CICLE_v10002572mg, CICLE_v10009681mg.
- 5-Oxoproline => L-Glutamate. ATP + 5-Oxoproline + 2 H2O <=> ADP + Orthophosphate + L-Glutamate (R00251, EC 3.5.2.9). Catalysed by 5-oxoprolinase (ATP-hydrolysing): CICLE_v10018533mg.
- NADPH + Glutathione disulfide => NADP+ + Glutathione. 2 Glutathione + NADP+ <=> Glutathione disulfide + NADPH + H+ (R00115, EC 1.8.1.7). Catalysed by glutathione reductase (NADPH): CICLE_v10004819mg, CICLE_v10019567mg.
- Glutathione => Glutathione disulfide. Hydrogen peroxide + 2 Glutathione <=> Glutathione disulfide + 2 H2O (R00274, EC 1.11.1.9). Catalysed by glutathione peroxidase: CICLE_v10009304mg, CICLE_v10022293mg, CICLE_v10022566mg, CICLE_v10022569mg.
- Glutathione => Cys-Gly + L-Glutamate. Glutathione + H2O <=> Cys-Gly + L-Glutamate (R00494, EC 3.4.19.13). Catalysed by gamma-glutamyltranspeptidase / glutathione hydrolase / leukotriene-C4 hydrolase: CICLE_v10007745mg, CICLE_v10007750mg, CICLE_v10025225mg.
- Cys-Gly => Glycine + L-Cysteine. Cys-Gly + H2O <=> L-Cysteine + Glycine (R00899, EC 3.4.11.1, 3.4.11.2). Catalysed by leucyl aminopeptidase: CICLE_v10007834mg; aminopeptidase N: CICLE_v10018808mg.
- Glutathione <=> Glutathione disulfide. Dehydroascorbate + 2 Glutathione <=> Glutathione disulfide + Ascorbate (R01108, EC 1.8.5.1). Catalysed by glutathione dehydrogenase/transferase: CICLE_v10012501mg.
- Glutathione + L-Amino acid => (5-L-Glutamyl)-L-amino acid + Cys-Gly. Glutathione + L-Amino acid <=> Cys-Gly + (5-L-Glutamyl)-L-amino acid (R01262, EC 2.3.2.2). Catalysed by gamma-glutamyltranspeptidase / glutathione hydrolase / leukotriene-C4 hydrolase: CICLE_v10007745mg, CICLE_v10007750mg, CICLE_v10025225mg.
- (5-L-Glutamyl)-L-amino acid <=> 5-Oxoproline + L-Amino acid (R03749, EC 4.3.2.9). Catalysed by gamma-glutamylcyclotransferase, plant: CICLE_v10002572mg, CICLE_v10009681mg.
- RX + Glutathione => R-S-Glutathione. RX + Glutathione <=> Halide + R-S-Glutathione (R03522, EC 2.5.1.18). Catalysed by glutathione S-transferase: CICLE_v10024097mg, CICLE_v10002406mg, CICLE_v10032680mg, CICLE_v10005808mg, CICLE_v10010875mg, CICLE_v100058402m, CICLE_v10005812mg, CICLE_v10005809mg, CICLE_v10006671mg, CICLE_v10005779mg, CICLE_v10005771mg, CICLE_v10022160mg, CICLE_v10024356mg, CICLE_v10022212mg, CICLE_v10033001mg, CICLE_v10032743mg, CICLE_v10032737mg, CICLE_v10024585mg, CICLE_v10029241mg, CICLE_v10030408mg, CICLE_v10033464mg, CICLE_v10002423mg, CICLE_v10006863mg, CICLE_v10005833mg, CICLE_v10005835mg, CICLE_v10005829mg, CICLE_v10005850mg, CICLE_v10005837mg, CICLE_v10006426mg, CICLE_v10006981mg, CICLE_v10005843mg, CICLE_v10006532mg, CICLE_v10005851mg, CICLE_v10006776mg, CICLE_v10012511mg, CICLE_v10012621mg, CICLE_v10012631mg, CICLE_v10023959mg, CICLE_v10022164mg, CICLE_v10022193mg, CICLE_v10022154mg, CICLE_v10002678mg, CICLE_v10003982mg, CICLE_v10002119mg, CICLE_v10006901mg, CICLE_v10005841mg, CICLE_v10006966mg, CICLE_v10032696mg, CICLE_v10032702mg, CICLE_v10032686mg, CICLE_v10033916mg, CICLE_v10012710mg, CICLE_v10012717mg, CICLE_v10013005mg, CICLE_v10012739mg, CICLE_v10033796mg, CICLE_v10033718mg, CICLE_v10033417mg, CICLE_v10033587mg, CICLE_v10021879mg, CICLE_v10021831mg, CICLE_v10033632mg, CICLE_v10006556mg; glutathione dehydrogenase/transferase: CICLE_v10012501mg.
- R-S-Glutathione => R-S-Cysteinylglycine + L-Glutamate. R-S-Glutathione + H2O <=> R-S-Cysteinylglycine + L-Glutamate (R03916, EC 2.3.2.2). Catalysed by gamma-glutamyltranspeptidase / glutathione hydrolase / leukotriene-C4 hydrolase: CICLE_v10007745mg, CICLE_v10007750mg, CICLE_v10025225mg.
- R-S-Cysteinylglycine => S-Substituted L-cysteine + Glycine. R-S-Cysteinylglycine + H2O <=> S-Substituted L-cysteine + Glycine (R04951, EC 3.4.11.1, 3.4.11.2). Catalysed by leucyl aminopeptidase: CICLE_v10007834mg; aminopeptidase N: CICLE_v10018808mg.
- Glutathione => Glutathione disulfide. 2 Glutathione + ROOH <=> Glutathione disulfide + H2O + ROH (R12578, EC 1.11.1.27). Catalysed by peroxiredoxin 6: CICLE_v10007138mg.
- Tryparedoxin => Tryparedoxin disulfide. 2'-Deoxyribonucleoside diphosphate + Tryparedoxin disulfide + H2O <=> Ribonucleoside diphosphate + Tryparedoxin (R08363, EC 1.17.4.1). Catalysed by ribonucleoside-diphosphate reductase subunit M1: CICLE_v10000379mg, CICLE_v10027252mg, CICLE_v10030727mg; ribonucleoside-diphosphate reductase subunit M2: CICLE_v10005323mg, CICLE_v10026060mg, CICLE_v10032088mg.
- Trypanothione => Trypanothione disulfide. 2'-Deoxyribonucleoside diphosphate + Trypanothione disulfide + H2O <=> Ribonucleoside diphosphate + Trypanothione (R08364, EC 1.17.4.1). Catalysed by ribonucleoside-diphosphate reductase subunit M1: CICLE_v10000379mg, CICLE_v10027252mg, CICLE_v10030727mg; ribonucleoside-diphosphate reductase subunit M2: CICLE_v10005323mg, CICLE_v10026060mg, CICLE_v10032088mg.
- NADP+ => NADPH. Isocitrate + NADP+ <=> 2-Oxoglutarate + CO2 + NADPH + H+ (R00267, EC 1.1.1.42). Catalysed by isocitrate dehydrogenase: CICLE_v100148161m, CICLE_v10001314mg, CICLE_v10005058mg.
- NADP+ => NADPH. 6-Phospho-D-gluconate + NADP+ <=> D-Ribulose 5-phosphate + CO2 + NADPH + H+ (R01528, EC 1.1.1.44). Catalysed by 6-phosphogluconate dehydrogenase: CICLE_v10011597mg, CICLE_v10019859mg, CICLE_v10024185mg, CICLE_v10023851mg, CICLE_v10031373mg.
- NADP+ => NADPH. beta-D-Glucose 6-phosphate + NADP+ <=> D-Glucono-1,5-lactone 6-phosphate + NADPH + H+ (R02736, EC 1.1.1.363, 1.1.1.49). Catalysed by glucose-6-phosphate 1-dehydrogenase: CICLE_v10015153mg.
- Ascorbate => Dehydroascorbate. Ascorbate + Hydrogen peroxide <=> Dehydroascorbate + 2 H2O (R00644, EC 1.11.1.11). Catalysed by L-ascorbate peroxidase: CICLE_v10028990mg, CICLE_v10030198mg, CICLE_v10008868mg, CICLE_v10012554mg, CICLE_v10026205mg, CICLE_v10001194mg.
- L-Ornithine => Putrescine. L-Ornithine <=> Putrescine + CO2 (R00670, EC 4.1.1.17). Catalysed by ornithine decarboxylase: CICLE_v10031824mg, CICLE_v10020253mg.
- Putrescine => Spermidine. S-Adenosylmethioninamine + Putrescine <=> 5'-Methylthioadenosine + Spermidine (R01920, EC 2.5.1.16). Catalysed by spermidine synthase: CICLE_v10024359mg, CICLE_v10006705mg, CICLE_v10031988mg.
- Cadaverine => Aminopropylcadaverine. S-Adenosylmethioninamine + Cadaverine <=> 5'-Methylthioadenosine + Aminopropylcadaverine (R08359, EC 2.5.1.16). Catalysed by spermidine synthase: CICLE_v10024359mg, CICLE_v10006705mg, CICLE_v10031988mg.

Compounds on the reference map, across all species
NADPH; NADP+; Acetyl-CoA; L-Glutamate; Glycine; Glutathione; Ascorbate; L-Ornithine; L-Cysteine; Glutathione disulfide; Putrescine; L-Amino acid; Spermidine; gamma-L-Glutamyl-L-cysteine; Spermine; RX; Cys-Gly; Cadaverine; 5-Oxoproline; Trypanothione; R-S-Glutathione; Trypanothione disulfide; Bis-gamma-glutamylcystine; (5-L-Glutamyl)-L-amino acid; Dehydroascorbate; S-Substituted L-cysteine; S-Substituted N-acetyl-L-cysteine; R-S-Cysteinylglycine; Glutathionylspermidine; Glutathionylspermine; Bis(glutathionyl)spermine; Bis(glutathionyl)spermine disulfide; Aminopropylcadaverine; Glutathionylaminopropylcadaverine; Homotrypanothione; Homotrypanothione disulfide; Tryparedoxin; Tryparedoxin disulfide

The pathway described above: Glutathione metabolism - Citrus x clementina (clementine)
KEGG pathway cic00480
Class: Metabolism > Metabolism of other amino acids

Modules complete in this genome
- Glutathione biosynthesis, glutamate => glutathione (M00118)

Related pathways
- Arginine biosynthesis; Alanine, aspartate and glutamate metabolism; Cysteine and methionine metabolism; Taurine and hypotaurine metabolism; Cyanoamino acid metabolism
